Reactions with no subsystem in Ectocarpus fasciculatus (part 8 of 13)
Subsystem of 16bestgem Ectocarpus fasciculatus MALE, a genome-scale metabolic model of Ectocarpus fasciculatus. It holds 1063 reactions and 3457 genes.

585. AqTrmI
   2 S-adenosyl-L-methionine + an adenine57/adenine58 in tRNA -> 2 H+ + 2 S-adenosyl-L-homocysteine + N1-methyladenine57/N1-methyladenine58 in tRNA  (cytosol)
   Genes: (E_fasciculatus_M_contig330_10960_1) or (E_fasciculatus_M_contig138_3172_1) or (E_fasciculatus_M_contig29_9552_1) or (E_fasciculatus_M_contig64_15919_1)

586. S-adenosyl-L-methionine:tRNA (adenine22-N1)-methyltransferase
   S-adenosyl-L-methionine + an adenine22 in tRNA -> N1-methyladenine22 in tRNA + S-adenosyl-L-homocysteine + H+  (cytosol)
   Genes: E_fasciculatus_M_contig435_13096_1

587. GDP-D-glucose phosphorylase
   GDP-α-D-glucose + phosphate <-> α-D-glucopyranose 1-phosphate + GDP + H+  (cytosol)
   Genes: E_fasciculatus_M_contig5_14130_1

588. CrtL-e
   a carotenoid ψ-end group -> a carotenoid ε-end group  (cytosol)
   Genes: E_fasciculatus_M_contig13_2756_1

589. CrtL
   a carotenoid ψ-end group -> a carotenoid β-end group  (cytosol)
   Genes: E_fasciculatus_M_contig13_2756_1

590. tRNA pseudouridine synthase
   mitochondrial tRNA uridine 27/28 -> mitochondrial tRNA pseudouridine 27/28  (cytosol)
   Genes: (E_fasciculatus_M_contig4_12438_1) or (E_fasciculatus_M_contig297_9757_1) or (E_fasciculatus_M_contig31_10443_1) or (E_fasciculatus_M_contig202_6710_1)

591. tRNA pseudouridine synthase
   a uridine31 in tRNA -> a pseudouridine31 in tRNA  (cytosol)
   Genes: (E_fasciculatus_M_contig31_10443_1) or (E_fasciculatus_M_contig297_9757_1) or (E_fasciculatus_M_contig4_12438_1) or (E_fasciculatus_M_contig202_6710_1)

592. Thg1 (ambiguous)
   5'-phospho-ribonucleotide-[tRNAHis] + ATP + GTP + H2O -> 5'-phospho-guanosine-ribonucleotide-[tRNAHis] + AMP + 2 diphosphate + H+  (cytosol)
   Genes: E_fasciculatus_M_contig391_12083_1

593. xanthine oxidase (superoxide-forming)
   an organic molecule + H2O + 2 dioxygen -> an alcohol + 2 superoxide + 2 H+  (cytosol)
   Genes: (E_fasciculatus_M_contig299_9797_1) or (E_fasciculatus_M_contig40_12482_1)

594. RXN-12645
   3-dehydrosphinganine + NADPH + H+ -> L-threo-sphinganine + NADP+  (cytosol)
   Genes: (E_fasciculatus_M_contig158_4359_1) or (E_fasciculatus_M_contig4_12318_1)

595. CYP88D6
   β-amyrin + 2 dioxygen + 2 a reduced [NADPH-hemoprotein reductase] -> 11-oxo-β-amyrin + 3 H2O + 2 an oxidized [NADPH-hemoprotein reductase]  (cytosol)
   Genes: (E_fasciculatus_M_contig197_6173_1 and E_fasciculatus_M_contig197_6178_1) or (E_fasciculatus_M_contig197_6173_1) or (E_fasciculatus_M_contig197_6178_1)

596. RXN-13506
   3 dioxygen + 11-oxo-β-amyrin + 3 a reduced [NADPH-hemoprotein reductase] -> glycyrrhetinate + 3 an oxidized [NADPH-hemoprotein reductase] + 4 H2O + H+  (cytosol)
   Genes: (E_fasciculatus_M_contig46_13444_1) or (E_fasciculatus_M_contig3_10083_1 and E_fasciculatus_M_contig678_16305_1 and E_fasciculatus_M_contig111_1547_1 and E_fasciculatus_M_contig130_2791_1 and E_fasciculatus_M_contig130_2792_1 and E_fasciculatus_M_contig111_1510_1 and E_fasciculatus_M_contig63_15857_1)

597. tRNA pseudouridine synthase
   a uridine38/39 in tRNA -> a pseudouridine38/39 in tRNA  (cytosol)
   Genes: (E_fasciculatus_M_contig59_15212_1) or (E_fasciculatus_M_contig31_10443_1) or (E_fasciculatus_M_contig297_9757_1) or (E_fasciculatus_M_contig4_12438_1) or (E_fasciculatus_M_contig30_10129_1) or (E_fasciculatus_M_contig202_6710_1)

598. m7GpppN-mRNA hydrolase
   a 5'-(N7-methyl 5'-triphosphoguanosine)-(ribonucleotide)-[mRNA] + H2O -> N7-methylguanosine 5'-diphosphate + a 5'-phosphopurine-[mRNA] + 2 H+  (cytosol)
   Genes: (E_fasciculatus_M_contig63_15826_1) or (E_fasciculatus_M_contig32_10689_1)

599. m7GpppX diphosphatase
   a 5'-(N7-methyl 5'-triphosphoguanosine)-(ribonucleotide)-[mRNA] + H2O -> N7-methylguanosine 5'-phosphate + a diphospho-5'-ribonucleotide-[mRNA] + 2 H+  (cytosol)
   Genes: (E_fasciculatus_M_contig41_12750_1) or (E_fasciculatus_M_contig7_16629_1) or (E_fasciculatus_M_contig14_3384_1 and E_fasciculatus_M_contig54_14591_1)

600. (S)-ethylmalonyl-CoA carboxy-lyase (butanoyl-CoA-forming)
   (2S)-ethylmalonyl-CoA + H+ -> butanoyl-CoA + CO2  (cytosol)
   Genes: E_fasciculatus_M_contig26_8655_1

601. RXN-18368
   butanoyl-CoA + L-carnitine -> O-butanoyl-L-carnitine + coenzyme A  (cytosol)
   Genes: (E_fasciculatus_M_contig31_10453_1) or (E_fasciculatus_M_contig118_1909_1)

602. 3-isopropylmalate dehydrogenase
   (2R,3S)-3-isopropylmalate + NAD+ -> 4-methyl-2-oxopentanoate + CO2 + NADH  (cytosol)
   Genes: E_fasciculatus_M_contig402_12571_1

603. 4-methyl-2-oxopentanoate dehydrogenase (lipoamide)
   4-methyl-2-oxopentanoate + a [BCAA dehydrogenase E2 protein] N6-lipoyl-L-lysine + H+ -> a [apo BCAA dehydrogenase E2 protein] N6-S-[3-methylbutanoyl]dihydrolipoyl-L-lysine + CO2  (cytosol)
   Genes: (E_fasciculatus_M_contig173_5155_1) or (E_fasciculatus_M_contig34_11116_1) or (E_fasciculatus_M_contig240_8081_1) or (E_fasciculatus_M_contig6_15456_1)

604. Sulfur:oxygen oxidoreductase
   S-sulfanylglutathione + dioxygen + H2O -> glutathione + sulfite + 2 H+  (cytosol)
   Genes: E_fasciculatus_M_contig8_17705_1

605. 3-isopropylmalate dehydratase
   (2R,3S)-3-isopropylmalate <-> (2S)-2-isopropylmalate  (cytosol)
   Genes: (E_fasciculatus_M_contig151_4048_1) or (E_fasciculatus_M_contig62_15695_1) or (E_fasciculatus_M_contig121_2221_1)

606. ent-kaurenoic acid oxidase
   ent-kaur-16-en-19-oate + 3 dioxygen + 3 a reduced [NADPH-hemoprotein reductase] -> gibberellin A12 + 4 H2O + 3 an oxidized [NADPH-hemoprotein reductase] + H+  (cytosol)
   Genes: (E_fasciculatus_M_contig197_6173_1 and E_fasciculatus_M_contig197_6178_1) or (E_fasciculatus_M_contig197_6173_1) or (E_fasciculatus_M_contig197_6178_1)

607. RXN-13191
   magnesium-protoporphyrin IX 13-monomethyl ester + 3 NADPH + 2 H+ + 3 dioxygen -> 3,8-divinyl protochlorophyllide a + 3 NADP+ + 5 H2O  (cytosol)
   Genes: (E_fasciculatus_M_contig1_285_1 and E_fasciculatus_M_contig1_286_1) or (E_fasciculatus_M_contig41_12712_1) or (E_fasciculatus_M_contig1_286_1) or (E_fasciculatus_M_contig203_6743_1 and E_fasciculatus_M_contig756_17227_1) or (E_fasciculatus_M_contig756_17227_1)

608. RXN1F-72
   3,8-divinyl protochlorophyllide a + NADPH + H+ -> protochlorophyllide a + NADP+  (cytosol)
   Genes: E_fasciculatus_M_contig48_13751_1

609. ATP-dependent ferredoxin:protochlorophyllide-a 7,8-oxidoreductase
   protochlorophyllide a + 2 a reduced ferredoxin [iron-sulfur] cluster + 2 ATP + 2 H2O -> chlorophyllide a + 2 an oxidized ferredoxin [iron-sulfur] cluster + 2 ADP + 2 phosphate  (cytosol)
   Genes: (E_fasciculatus_M_contig203_6735_1) or (E_fasciculatus_M_contig203_6765_1)

610. NADPH-protochlorophyllide oxidoreductase
   protochlorophyllide a + NADPH + H+ + hν -> chlorophyllide a + NADP+  (cytosol)
   Genes: (E_fasciculatus_M_contig32_10652_1) or (E_fasciculatus_M_contig44_13203_1)

611. L-threo-7,8-dihydrobiopterin:NADP+ oxidoreductase
   sepiapterin + NADPH + H+ -> NADP+ + L-threo-7,8-dihydrobiopterin  (cytosol)
   Genes: E_fasciculatus_M_contig19_5798_1

612. RXN-13225
   3 S-adenosyl-L-methionine + an N-terminal-(A/S)PK-[protein] -> 3 S-adenosyl-L-homocysteine + an N terminal N,N,N-trimethyl-(A/S)PK-[protein] + 3 H+  (cytosol)
   Genes: E_fasciculatus_M_contig26_8738_1

613. RXN-13226
   2 S-adenosyl-L-methionine + an N-terminal-PPK-[protein] -> 2 S-adenosyl-L-homocysteine + an N terminal N,N-dimethyl-PPK-[protein] + 2 H+  (cytosol)
   Genes: E_fasciculatus_M_contig26_8738_1

614. acyl-[acyl-carrier-protein] synthetase (n-C14:0)
   tetradecanoate + a soluble [acyl-carrier protein] + ATP -> AMP + diphosphate + a myristoyl-[acp]  (cytosol)
   Genes: E_fasciculatus_M_contig13_2662_1

615. PGP phosphatase
   phosphatidylglycerolphosphate (1-oleoyl, 2-palmitoyl) + H2O -> 1-oleoyl-2-palmitoyl-phosphatidylglycerol + phosphate  (cytosol)
   Genes: (E_fasciculatus_M_contig7_16544_1) or (E_fasciculatus_M_contig63_15807_1)

616. 15-cis-phytoene synthase
   2 geranylgeranyl diphosphate -> 15-cis-phytoene + 2 diphosphate  (cytosol)
   Genes: (E_fasciculatus_M_contig64_15943_1) or (E_fasciculatus_M_contig106_1048_1) or (E_fasciculatus_M_contig17_5031_1) or (E_fasciculatus_M_contig176_5208_1)

617. 15-cis-phytoene desaturase
   15-cis-phytoene + 2 a plastoquinone -> 9,15,9'-tri-cis-ζ-carotene + 2 a plastoquinol  (cytosol)
   Genes: (E_fasciculatus_M_contig30_10180_1) or (E_fasciculatus_M_contig163_4680_1)

618. RXN-13334
   a 1-phosphatidyl-1D-myo-inositol 4-phosphate + H2O -> a 1,2-diacyl-sn-glycerol + D-myo-inositol (1,4)-bisphosphate + H+  (cytosol)
   Genes: (E_fasciculatus_M_contig19_5798_1) or (E_fasciculatus_M_contig133_2931_1) or (E_fasciculatus_M_contig111_1527_1 and E_fasciculatus_M_contig111_1528_1) or (E_fasciculatus_M_contig111_1527_1) or (E_fasciculatus_M_contig111_1528_1)

619. S-Adenosyl-L-methionine:uroporphyrin-III C-methyltransferase
   2 S-adenosyl-L-methionine + uroporphyrinogen-III -> 2 S-adenosyl-L-homocysteine + precorrin-2 + H+  (cytosol)
   Genes: E_fasciculatus_M_contig14_3377_1

620. eicosapentaenoyl-CoA hydrolase
   (5Z,8Z,11Z,14Z,17Z)-icosapentaenoyl-CoA + H2O -> (5Z,8Z,11Z,14Z,17Z)-icosapentaenoate + H+ + coenzyme A  (cytosol)
   Genes: (E_fasciculatus_M_contig4_12390_1) or (E_fasciculatus_M_contig12_2114_1) or (E_fasciculatus_M_contig11_1343_1)

621. rxn11717
   dihomo γ-linolenoyl-CoA + H2O -> di-homo-γ-linolenate + coenzyme A + H+  (cytosol)
   Genes: (E_fasciculatus_M_contig4_12390_1) or (E_fasciculatus_M_contig12_2114_1) or (E_fasciculatus_M_contig11_1343_1)

622. RXN-13507
   lupeol + 3 a reduced [NADPH-hemoprotein reductase] + 3 dioxygen -> betulinate + 3 an oxidized [NADPH-hemoprotein reductase] + 4 H2O + H+  (cytosol)
   Genes: (E_fasciculatus_M_contig197_6173_1 and E_fasciculatus_M_contig197_6178_1) or (E_fasciculatus_M_contig197_6173_1) or (E_fasciculatus_M_contig197_6178_1)

623. RXN-13508
   α-amyrin + 3 a reduced [NADPH-hemoprotein reductase] + 3 dioxygen -> ursolate + 3 an oxidized [NADPH-hemoprotein reductase] + 4 H2O + H+  (cytosol)
   Genes: (E_fasciculatus_M_contig197_6173_1 and E_fasciculatus_M_contig197_6178_1) or (E_fasciculatus_M_contig197_6173_1) or (E_fasciculatus_M_contig197_6178_1)

624. RXN-13588
   3 S-adenosyl-L-methionine + [fructose-bisphosphate aldolase]-lysine -> 3 S-adenosyl-L-homocysteine + a [fructose-bisphosphate aldolase]-N6,N6,N6-trimethyl-L-lysine + 3 H+  (cytosol)
   Genes: (E_fasciculatus_M_contig25_8397_1) or (E_fasciculatus_M_contig270_9071_1) or (E_fasciculatus_M_contig308_10362_1)

625. mycophenolic acid O-acyl-glucuronide-ester hydrolase
   mycophenolic acid O-acyl-glucuronide + H2O -> mycophenolate + D-glucopyranuronate + H+  (cytosol)
   Genes: E_fasciculatus_M_contig169_4880_1

626. aminoacylase
   a mercapturate + H2O -> an L-cysteine-S-conjugate + acetate  (cytosol)
   Genes: (E_fasciculatus_M_contig101_813_1) or (E_fasciculatus_M_contig25_8309_1)

627. RXN-13685
   2 an oxidized adrenodoxin + NADPH -> 2 a reduced adrenodoxin + NADP+ + H+  (cytosol)
   Genes: (E_fasciculatus_M_contig31_10403_1) or (E_fasciculatus_M_contig256_8556_1) or (E_fasciculatus_M_contig252_8456_1)

628. 3-Hydroxy-2-methylpropanoyl-CoA hydrolase
   3-hydroxy-isobutanoyl-CoA + H2O -> 3-hydroxy-isobutanoate + H+ + coenzyme A  (cytosol)
   Genes: (E_fasciculatus_M_contig155_4206_1) or (E_fasciculatus_M_contig1_456_1)

629. (R)-2-hydroxybutane-1,2,4-tricarboxylate hydro-lyase [(1R,2S)-1-hydroxybutane-1,2,4-tricarboxylate-forming]
   (2R)-homocitrate -> (1R,2S)-homoisocitrate  (cytosol)
   Genes: (E_fasciculatus_M_contig121_2221_1) or (E_fasciculatus_M_contig104_951_1)

630. thiol S-methyltransferase
   thiobenzoate + S-adenosyl-L-methionine -> (S)-methyl thiobenzoate + S-adenosyl-L-homocysteine + H+  (cytosol)
   Genes: E_fasciculatus_M_contig30_10154_1

631. thiol S-methyltransferase
   S-adenosyl-L-methionine + thiophenol -> thioanisole + S-adenosyl-L-homocysteine  (cytosol)
   Genes: E_fasciculatus_M_contig30_10154_1

632. thiol S-methyltransferase
   S-adenosyl-L-methionine + furfuryl thiol -> furfuryl methyl sulfide + S-adenosyl-L-homocysteine + H+  (cytosol)
   Genes: E_fasciculatus_M_contig30_10154_1

633. RXN-13927
   a (2S)-2-hydroxycarboxylate + NAD+ <-> a 2-oxo carboxylate + NADH + H+  (cytosol)
   Genes: E_fasciculatus_M_contig242_8120_1

634. RXN-13961
   a 14α-methylsteroid + 3 dioxygen + 3 a reduced [NADPH-hemoprotein reductase] -> a Δ14steroid + formate + 4 H2O + 3 an oxidized [NADPH-hemoprotein reductase] + H+  (cytosol)
   Genes: (E_fasciculatus_M_contig296_9738_1) or (E_fasciculatus_M_contig111_1548_1 and E_fasciculatus_M_contig678_16303_1)

635. ADAR1
   H+ + an adenine in double-stranded RNA + H2O -> a hypoxanthine in double-stranded RNA + ammonium  (cytosol)
   Genes: E_fasciculatus_M_contig64_15974_1

636. ADAR1
   H+ + an adenine37 in tRNAala + H2O <-> a hypoxanthine37 in tRNAala + ammonium  (cytosol)
   Genes: (E_fasciculatus_M_contig17_5049_1) or (E_fasciculatus_M_contig64_15974_1) or (E_fasciculatus_M_contig138_3143_1)

637. ADAR1
   H+ + an adenine34 in tRNA + H2O -> a hypoxanthine 34 in tRNAs + ammonium  (cytosol)
   Genes: E_fasciculatus_M_contig86_18158_1

638. RXN-14024
   a nucleoside triphosphate + 2 H2O -> 2 H+ + a nucleoside 5'-monophosphate + 2 phosphate  (cytosol)
   Genes: (E_fasciculatus_M_contig20_6650_1) or (E_fasciculatus_M_contig24_8024_1) or (E_fasciculatus_M_contig42_12841_1)

639. aconitate hydratase, putative / citrate hydro-lyase/aconitase, putative
   citrate <-> D-threo-isocitrate  (cytosol)
   Genes: (E_fasciculatus_M_contig121_2221_1) or (E_fasciculatus_M_contig104_951_1)

640. RXN-14056
   (R)-methylmalonate-semialdehyde <-> (S)-methylmalonate-semialdehyde  (cytosol)

641. 2',3'-cyclic-nucleotide 2'-phosphodiesterase
   guanosine 2',3'-cyclic monophosphate + H2O -> guanosine 3'-monophosphate + H+  (cytosol)
   Genes: E_fasciculatus_M_contig115_1742_1

642. Guanosine 3'-phosphate phosphohydrolase
   guanosine 3'-monophosphate + H2O -> guanosine + phosphate  (cytosol)
   Genes: E_fasciculatus_M_contig53_14475_1

643. Glycerophosphodiester phosphodiesterase (Glycerophosphoglycerol)
   glycerophosphoglycerol + H2O -> glycerol + sn-glycerol 3-phosphate + H+  (cytosol)
   Genes: (E_fasciculatus_M_contig35_11296_1) or (E_fasciculatus_M_contig9_18467_1) or (E_fasciculatus_M_contig144_3588_1 and E_fasciculatus_M_contig34_11092_1 and E_fasciculatus_M_contig34_11091_1 and E_fasciculatus_M_contig143_3544_1 and E_fasciculatus_M_contig129_2573_1 and E_fasciculatus_M_contig129_2578_1 and E_fasciculatus_M_contig205_6822_1 and E_fasciculatus_M_contig74_17118_1 and E_fasciculatus_M_contig44_13211_1 and E_fasciculatus_M_contig166_4753_1) or (E_fasciculatus_M_contig93_18787_1) or (E_fasciculatus_M_contig25_8335_1)

644. 2',3'-cyclic-nucleotide 2'-phosphodiesterase
   uridine 2'3'-cyclic monophosphate + H2O -> uridine 3'-monophosphate + H+  (cytosol)
   Genes: E_fasciculatus_M_contig115_1742_1

645. Uridine 3'-monophosphate phosphohydrolase
   uridine 3'-monophosphate + H2O -> uridine + phosphate  (cytosol)
   Genes: E_fasciculatus_M_contig53_14475_1

646. GTP:uridine 5'-phosphotransferase
   GTP + uridine -> H+ + UMP + GDP  (cytosol)
   Genes: (E_fasciculatus_M_contig2_6326_1) or (E_fasciculatus_M_contig10_557_1) or (E_fasciculatus_M_contig196_6135_1) or (E_fasciculatus_M_contig129_2569_1) or (E_fasciculatus_M_contig31_10392_1)

647. 2',3'-cyclic-nucleotide 2'-phosphodiesterase
   cytidine 2',3'-cyclic monophosphate + H2O -> cytidine-3'-monophosphate + H+  (cytosol)
   Genes: E_fasciculatus_M_contig115_1742_1

648. Cytidine 3'-phosphate phosphohydrolase
   H2O + cytidine-3'-monophosphate -> cytidine + phosphate  (cytosol)
   Genes: E_fasciculatus_M_contig53_14475_1

649. GTP:cytidine 5'-phosphotransferase
   cytidine + GTP -> H+ + CMP + GDP  (cytosol)
   Genes: (E_fasciculatus_M_contig196_6135_1) or (E_fasciculatus_M_contig10_557_1) or (E_fasciculatus_M_contig2_6326_1) or (E_fasciculatus_M_contig129_2569_1) or (E_fasciculatus_M_contig31_10392_1)

650. 2',3'-cyclic-nucleotide 2'-phosphodiesterase
   adenosine 2',3'-cyclic monophosphate + H2O -> H+ + adenosine 3'-monophosphate  (cytosol)
   Genes: E_fasciculatus_M_contig115_1742_1

651. 3'-Adenosine monophosphate phosphohydrolase
   adenosine 3'-monophosphate + H2O -> adenosine + phosphate  (cytosol)
   Genes: E_fasciculatus_M_contig53_14475_1

652. RXN-14117
   phosphoenolpyruvate + GDP + H+ -> pyruvate + GTP  (cytosol)
   Genes: (E_fasciculatus_M_contig8_17540_1) or (E_fasciculatus_M_contig1_59_1) or (E_fasciculatus_M_contig14_3302_1) or (E_fasciculatus_M_contig3_10091_1) or (E_fasciculatus_M_contig15_3870_1)

653. RXN-14129
   5-fluorocytosine + H2O + H+ -> 5-fluorouracil + ammonium  (cytosol)
   Genes: E_fasciculatus_M_contig86_18158_1 and E_fasciculatus_M_contig2_6442_1

654. Glycerophosphodiester phosphodiesterase (Glycerophosphoserine)
   glycerophosphoserine + H2O -> H+ + sn-glycerol 3-phosphate + L-serine  (cytosol)
   Genes: (E_fasciculatus_M_contig9_18467_1) or (E_fasciculatus_M_contig35_11296_1) or (E_fasciculatus_M_contig144_3588_1 and E_fasciculatus_M_contig34_11092_1 and E_fasciculatus_M_contig34_11091_1 and E_fasciculatus_M_contig143_3544_1 and E_fasciculatus_M_contig129_2573_1 and E_fasciculatus_M_contig129_2578_1 and E_fasciculatus_M_contig205_6822_1 and E_fasciculatus_M_contig74_17118_1 and E_fasciculatus_M_contig44_13211_1 and E_fasciculatus_M_contig166_4753_1) or (E_fasciculatus_M_contig93_18787_1) or (E_fasciculatus_M_contig25_8335_1)

655. L-serine ammonia-lyase
   L-serine -> pyruvate + ammonium  (cytosol)
   Genes: (E_fasciculatus_M_contig318_10618_1 and E_fasciculatus_M_contig112_1573_1) or (E_fasciculatus_M_contig26_8731_1) or (E_fasciculatus_M_contig49_13901_1) or (E_fasciculatus_M_contig38_11757_1) or (E_fasciculatus_M_contig72_16952_1 and E_fasciculatus_M_contig3_10045_1) or (E_fasciculatus_M_contig17_5040_1)

656. RXN-16003
   L-serine + NADP+ -> CO2 + 2-aminoacetaldehyde + NADPH  (cytosol)
   Genes: E_fasciculatus_M_contig31_10428_1

657. L-Serine hydro-lyase (adding indoleglycerol-phosphate)
   L-serine + (1S,2R)-1-C-(indol-3-yl)glycerol 3-phosphate -> L-tryptophan + H2O + D-glyceraldehyde 3-phosphate  (cytosol)
   Genes: (E_fasciculatus_M_contig25_8335_1) or (E_fasciculatus_M_contig36_11500_1) or (E_fasciculatus_M_contig72_16923_1 and E_fasciculatus_M_contig148_3747_1) or (E_fasciculatus_M_contig318_10618_1 and E_fasciculatus_M_contig112_1573_1) or (E_fasciculatus_M_contig38_11757_1) or (E_fasciculatus_M_contig72_16922_1 and E_fasciculatus_M_contig148_3746_1)

658. 2,5-diamino-6-ribosylamino-4(3H)-pyrimidinone 5'-phosphate reductase (nadph)
   2,5-diamino-6-(5-phospho-D-ribosylamino)pyrimidin-4(3H)-one + NADPH + H+ -> 2,5-diamino-6-(5-phospho-D-ribitylamino)pyrimidin-4(3H)-one + NADP+  (cytosol)
   Genes: E_fasciculatus_M_contig21_6957_1

659. RXN-14192
   phosphoenolpyruvate + dADP + H+ -> pyruvate + dATP  (cytosol)
   Genes: (E_fasciculatus_M_contig8_17540_1) or (E_fasciculatus_M_contig1_59_1) or (E_fasciculatus_M_contig14_3302_1) or (E_fasciculatus_M_contig3_10091_1) or (E_fasciculatus_M_contig15_3870_1)

660. 5-Methylcytosine aminohydrolase
   5-methylcytosine + H2O + H+ -> thymine + ammonium  (cytosol)
   Genes: E_fasciculatus_M_contig86_18158_1 and E_fasciculatus_M_contig2_6442_1

661. RXN-14198
   dCTP + 2 H2O -> dCMP + 2 phosphate + 2 H+  (cytosol)
   Genes: (E_fasciculatus_M_contig20_6650_1) or (E_fasciculatus_M_contig42_12841_1)

662. RXN-14199
   dUTP + 2 H2O -> dUMP + 2 phosphate + 2 H+  (cytosol)
   Genes: (E_fasciculatus_M_contig20_6650_1) or (E_fasciculatus_M_contig42_12841_1)

663. RXN-14200
   dTTP + 2 H2O -> dTMP + 2 phosphate + 2 H+  (cytosol)
   Genes: (E_fasciculatus_M_contig20_6650_1) or (E_fasciculatus_M_contig42_12841_1)

664. GTP diphosphohydrolase
   GTP + 2 H2O -> GMP + 2 phosphate + 2 H+  (cytosol)
   Genes: (E_fasciculatus_M_contig20_6650_1) or (E_fasciculatus_M_contig42_12841_1)

665. RXN-14207
   phosphoenolpyruvate + dGDP + H+ -> pyruvate + dGTP  (cytosol)
   Genes: (E_fasciculatus_M_contig14_3302_1) or (E_fasciculatus_M_contig1_59_1) or (E_fasciculatus_M_contig3_10091_1) or (E_fasciculatus_M_contig8_17540_1) or (E_fasciculatus_M_contig15_3870_1)

666. dGTPase
   H2O + dGTP -> 2'-deoxyguanosine + H+ + triphosphate  (cytosol)
   Genes: E_fasciculatus_M_contig13_2721_1

667. RXN-14208
   dGTP + 2 H2O -> dGMP + 2 phosphate + 2 H+  (cytosol)
   Genes: (E_fasciculatus_M_contig20_6650_1) or (E_fasciculatus_M_contig42_12841_1)

668. Nicotinate D-ribonucleotide phosphohydrolase
   β-nicotinate D-ribonucleotide + H2O -> β-D-ribosylnicotinate + phosphate  (cytosol)
   Genes: (E_fasciculatus_M_contig4_12265_1) or (E_fasciculatus_M_contig5_14017_1) or (E_fasciculatus_M_contig10_580_1) or (E_fasciculatus_M_contig116_1774_1) or (E_fasciculatus_M_contig16_4510_1 and E_fasciculatus_M_contig1_425_1) or (E_fasciculatus_M_contig116_1805_1) or (E_fasciculatus_M_contig1_295_1)

669. 5-amino-4-imidazolecarboxamide phosphoribosyltransferase
   5-amino-4-imidazolecarboxyamide + 5-phospho-α-D-ribose 1-diphosphate -> 5-amino-1-(5-phospho-D-ribosyl)imidazole-4-carboxamide + diphosphate  (cytosol)
   Genes: E_fasciculatus_M_contig183_5556_1

670. RXN-14283
   maltoheptaose + H2O -> maltohexaose + D-glucopyranose  (cytosol)
   Genes: (E_fasciculatus_M_contig49_13840_1) or (E_fasciculatus_M_contig119_1945_1) or (E_fasciculatus_M_contig49_13839_1) or (E_fasciculatus_M_contig34_11094_1)

671. Maltodextrin glucosidase (maltohexaose)
   maltohexaose + H2O -> maltopentaose + D-glucopyranose  (cytosol)
   Genes: (E_fasciculatus_M_contig49_13840_1) or (E_fasciculatus_M_contig119_1945_1) or (E_fasciculatus_M_contig49_13839_1) or (E_fasciculatus_M_contig34_11094_1)

672. RXN-14341
   a peptide with an internal Lys-Lys bond + H2O -> a peptide with L-lysine-L-lysine at the C-terminal + a peptide  (cytosol)
   Genes: (E_fasciculatus_M_contig1_316_1) or (E_fasciculatus_M_contig13_2722_1) or (E_fasciculatus_M_contig194_6075_1) or (E_fasciculatus_M_contig60_15533_1 and E_fasciculatus_M_contig60_15535_1) or (E_fasciculatus_M_contig74_17082_1) or (E_fasciculatus_M_contig22_7352_1) or (E_fasciculatus_M_contig22_7361_1)

673. RXN-14342
   a peptide with an internal L-Lys-L-Arg motif + H2O -> a peptide with lysine-arginine at the C-terminal + a peptide  (cytosol)
   Genes: (E_fasciculatus_M_contig1_316_1) or (E_fasciculatus_M_contig13_2722_1) or (E_fasciculatus_M_contig194_6075_1) or (E_fasciculatus_M_contig60_15533_1 and E_fasciculatus_M_contig60_15535_1) or (E_fasciculatus_M_contig74_17082_1) or (E_fasciculatus_M_contig22_7352_1) or (E_fasciculatus_M_contig22_7361_1)

674. rxn02265
   preuroporphyrinogen -> uroporphyrinogen-I + H2O  (cytosol)

675. Uroporphyrinogen I carboxy-lyase
   uroporphyrinogen-I + 4 H+ -> coproporphyrinogen I + 4 CO2  (cytosol)
   Genes: (E_fasciculatus_M_contig2_6446_1) or (E_fasciculatus_M_contig19_5811_1) or (E_fasciculatus_M_contig2_6449_1) or (E_fasciculatus_M_contig37_11643_1)

676. RXN-14455
   Cu+ [cytosol] + ATP [cytosol] + H2O [cytosol] -> Cu+ [extracellular] + ADP [cytosol] + phosphate [cytosol] + H+ [cytosol]
   Genes: (E_fasciculatus_M_contig164_4685_1) or (E_fasciculatus_M_contig173_5144_1) or (E_fasciculatus_M_contig67_16230_1) or (E_fasciculatus_M_contig227_7600_1) or (E_fasciculatus_M_contig106_1107_1)

677. RXN-14503
   aldehydo-D-xylose <-> D-xylopyranose  (cytosol)

678. D-xylose:NADP+ 1-oxidoreductase
   D-xylopyranose + NADP+ <-> D-xylono-1,5-lactone + NADPH + H+  (cytosol)
   Genes: (E_fasciculatus_M_contig152_4102_1) or (E_fasciculatus_M_contig6_15276_1) or (E_fasciculatus_M_contig41_12710_1)

679. RXN-22817
   D-Xylf <-> D-xylopyranose  (cytosol)

680. RXN-14549
   S-adenosyl-L-methionine + adenine2142 in 25S rRNA -> N1-methyladenine2142 in 25S rRNA + S-adenosyl-L-homocysteine + H+  (cytosol)
   Genes: E_fasciculatus_M_contig3_9995_1

681. RXN-14550
   S-adenosyl-L-methionine + adenine645 in 25S rRNA -> N1-methyladenine645 in 25S rRNA + S-adenosyl-L-homocysteine + H+  (cytosol)
   Genes: E_fasciculatus_M_contig265_8866_1

682. RXN-14727
   propionamide + H2O -> propanoate + ammonium  (cytosol)
   Genes: (E_fasciculatus_M_contig8_17732_1) or (E_fasciculatus_M_contig41_12671_1) or (E_fasciculatus_M_contig1_34_1)

683. Acetamide amidohydrolase
   H2O + acetamide -> acetate + ammonium  (cytosol)
   Genes: (E_fasciculatus_M_contig8_17732_1) or (E_fasciculatus_M_contig41_12671_1) or (E_fasciculatus_M_contig1_34_1)

684. RXN-14744
   testosterone + 3 a reduced [NADPH-hemoprotein reductase] + 3 dioxygen -> 17β-estradiol + 3 an oxidized [NADPH-hemoprotein reductase] + 4 H2O + formate + H+  (cytosol)
   Genes: E_fasciculatus_M_contig101_790_1

685. RXN-14746
   androstenedione + 3 a reduced [NADPH-hemoprotein reductase] + 3 dioxygen -> estrone + 3 an oxidized [NADPH-hemoprotein reductase] + 4 H2O + formate + H+  (cytosol)
   Genes: E_fasciculatus_M_contig101_790_1

686. RXN-14904
   α-D-ribofuranose <-> β-D-ribofuranose  (cytosol)

687. ribose pyranase
   β-D-ribofuranose <-> aldehydo-D-ribose  (cytosol)

688. RXN-14883
   aldehydo-D-ribose <-> D-ribopyranose  (cytosol)

689. RXN-14906
   ATP + a [protein]-L-threonine -> ADP + a [protein] L-threonine phosphate + H+  (cytosol)
   Genes: (E_fasciculatus_M_contig114_1705_1 and E_fasciculatus_M_contig71_16887_1 and E_fasciculatus_M_contig71_16888_1) or (E_fasciculatus_M_contig80_17767_1 and E_fasciculatus_M_contig250_8441_1) or (E_fasciculatus_M_contig4_12273_1) or (E_fasciculatus_M_contig111_1531_1) or (E_fasciculatus_M_contig171_5094_1 and E_fasciculatus_M_contig5_14024_1) or (E_fasciculatus_M_contig15_3923_1) or (E_fasciculatus_M_contig11_1369_1) or (E_fasciculatus_M_contig209_6909_1) or (E_fasciculatus_M_contig35_11267_1) or (E_fasciculatus_M_contig18_5440_1) or (E_fasciculatus_M_contig117_1836_1) or (E_fasciculatus_M_contig103_900_1) or (E_fasciculatus_M_contig37_11671_1) or (E_fasciculatus_M_contig250_8441_1) or (E_fasciculatus_M_contig307_10335_1) or (E_fasciculatus_M_contig110_1443_1) or (E_fasciculatus_M_contig117_1808_1) or (E_fasciculatus_M_contig163_4668_1) or (E_fasciculatus_M_contig78_17385_1) or (E_fasciculatus_M_contig10_660_1 and E_fasciculatus_M_contig10_699_1 and E_fasciculatus_M_contig10_698_1) or (E_fasciculatus_M_contig40_12513_1) or (E_fasciculatus_M_contig80_17767_1) or (E_fasciculatus_M_contig2_6413_1)

690. RXN0-1241
   a [release factor]-L-glutamine + S-adenosyl-L-methionine -> a [release factor]-N5-methyl-L-glutamine + S-adenosyl-L-homocysteine + H+  (cytosol)
   Genes: (E_fasciculatus_M_contig3_9924_1) or (E_fasciculatus_M_contig8_17592_1) or (E_fasciculatus_M_contig12_2063_1) or (E_fasciculatus_M_contig17_4929_1) or (E_fasciculatus_M_contig9_18470_1)

691. D-aminoacyl-tRNA deacylase
   a D-aminoacyl-[tRNA] + H2O -> a D-amino acid + an uncharged tRNA + H+  (cytosol)
   Genes: (E_fasciculatus_M_contig73_17055_1) or (E_fasciculatus_M_contig36_11420_1)

692. RXN-15120
   S-adenosyl-L-methionine + an N-terminal-(A/S/P)PK-[protein] -> S-adenosyl-L-homocysteine + an N-terminal-N-methyl-(A/S/P)PK-[protein] + H+  (cytosol)
   Genes: E_fasciculatus_M_contig26_8738_1

693. RXN-15306
   S-adenosyl-L-methionine + 2,7-dihydroxy-5-methyl-1-naphthoate -> S-adenosyl-L-homocysteine + 2-hydroxy-7-methoxy-5-methyl-1-naphthoate + H+  (cytosol)
   Genes: (E_fasciculatus_M_contig80_17808_1) or (E_fasciculatus_M_contig104_958_1)

694. glucose-6-phosphatase
   α-D-glucose 6-phosphate + H2O -> α-D-glucopyranose + phosphate  (cytosol)
   Genes: E_fasciculatus_M_contig88_18251_1

695. (1->4)-alpha-D-glucan:(1->4)-alpha-D-glucan 4-alpha-D-glycosyltransferase
   a long-linear α-D-glucan + α-D-glucopyranose <-> 2 a short 1,4-α-D-glucan  (cytosol)
   Genes: E_fasciculatus_M_contig21_7002_1

696. RXN-15565
   an [E1 ubiquitin-activating enzyme]-S-ubiquitinyl-L-cysteine + an N-terminal amino acyl-[protein] -> an N-terminal-monoubiquitinyl-[protein] + an [E1 ubiquitin-activating enzyme]-L-cysteine + H+  (cytosol)
   Genes: (E_fasciculatus_M_contig283_9392_1) or (E_fasciculatus_M_contig12_2063_1) or (E_fasciculatus_M_contig34_11120_1) or (E_fasciculatus_M_contig283_9393_1) or (E_fasciculatus_M_contig12_2063_1 and E_fasciculatus_M_contig34_11120_1) or (E_fasciculatus_M_contig283_9392_1 and E_fasciculatus_M_contig283_9393_1)

697. RXN-16302
   an [E1 ubiquitin-activating enzyme]-S-ubiquitinyl-L-cysteine + a [protein]-L-lysine <-> an [E1 ubiquitin-activating enzyme]-L-cysteine + H+ + a [protein]-N6-monoubiquitinyl-L-lysine  (cytosol)
   Genes: (E_fasciculatus_M_contig240_8076_1) or (E_fasciculatus_M_contig35_11230_1) or (E_fasciculatus_M_contig31_10456_1)

698. cysteine-type deubiquitinase
   a [protein]-N6-monoubiquitinyl-L-lysine + H2O -> a [protein]-L-lysine + a [ubiquitin] C-terminal glycine  (cytosol)
   Genes: (E_fasciculatus_M_contig56_14874_1) or (E_fasciculatus_M_contig121_2223_1) or (E_fasciculatus_M_contig422_12915_1) or (E_fasciculatus_M_contig151_4043_1) or (E_fasciculatus_M_contig109_1243_1 and E_fasciculatus_M_contig338_11038_1) or (E_fasciculatus_M_contig117_1827_1) or (E_fasciculatus_M_contig5_13966_1) or (E_fasciculatus_M_contig57_14980_1) or (E_fasciculatus_M_contig202_6710_1) or (E_fasciculatus_M_contig41_12750_1) or (E_fasciculatus_M_contig8_17577_1) or (E_fasciculatus_M_contig9_18395_1) or (E_fasciculatus_M_contig286_9435_1) or (E_fasciculatus_M_contig29_9634_1) or (E_fasciculatus_M_contig32_10728_1) or (E_fasciculatus_M_contig167_4807_1) or (E_fasciculatus_M_contig339_11040_1) or (E_fasciculatus_M_contig50_14161_1) or (E_fasciculatus_M_contig7_16701_1) or (E_fasciculatus_M_contig4_12405_1) or (E_fasciculatus_M_contig34_11097_1) or (E_fasciculatus_M_contig1_265_1) or (E_fasciculatus_M_contig34_11052_1) or (E_fasciculatus_M_contig24_8070_1) or (E_fasciculatus_M_contig34_11084_1) or (E_fasciculatus_M_contig4_12320_1) or (E_fasciculatus_M_contig40_12525_1) or (E_fasciculatus_M_contig7_16702_1) or (E_fasciculatus_M_contig2_6392_1) or (E_fasciculatus_M_contig18_5417_1) or (E_fasciculatus_M_contig269_8946_1) or (E_fasciculatus_M_contig42_12848_1) or (E_fasciculatus_M_contig51_14260_1) or (E_fasciculatus_M_contig185_5602_1) or (E_fasciculatus_M_contig24_7998_1) or (E_fasciculatus_M_contig87_18208_1 and E_fasciculatus_M_contig87_18207_1) or (E_fasciculatus_M_contig19_5896_1) or (E_fasciculatus_M_contig351_11327_1) or (E_fasciculatus_M_contig106_1084_1) or (E_fasciculatus_M_contig5_13964_1) or (E_fasciculatus_M_contig119_1941_1) or (E_fasciculatus_M_contig170_5062_1) or (E_fasciculatus_M_contig356_11365_1) or (E_fasciculatus_M_contig5_13980_1) or (E_fasciculatus_M_contig41_12743_1) or (E_fasciculatus_M_contig14_3359_1) or (E_fasciculatus_M_contig131_2879_1) or (E_fasciculatus_M_contig1_348_1 and E_fasciculatus_M_contig1_349_1) or (E_fasciculatus_M_contig102_855_1) or (E_fasciculatus_M_contig2_6393_1) or (E_fasciculatus_M_contig185_5601_1 and E_fasciculatus_M_contig185_5602_1) or (E_fasciculatus_M_contig7_16701_1 and E_fasciculatus_M_contig213_7155_1 and E_fasciculatus_M_contig7_16700_1 and E_fasciculatus_M_contig7_16702_1) or (E_fasciculatus_M_contig209_6912_1 and E_fasciculatus_M_contig209_6913_1) or (E_fasciculatus_M_contig34_11097_1 and E_fasciculatus_M_contig34_11098_1) or (E_fasciculatus_M_contig35_11252_1) or (E_fasciculatus_M_contig113_1657_1) or (E_fasciculatus_M_contig35_11252_1 and E_fasciculatus_M_contig66_16122_1) or (E_fasciculatus_M_contig100_717_1) or (E_fasciculatus_M_contig22_7341_1) or (E_fasciculatus_M_contig11_1336_1) or (E_fasciculatus_M_contig34_11084_1 and E_fasciculatus_M_contig34_11052_1) or (E_fasciculatus_M_contig106_1084_1 and E_fasciculatus_M_contig102_855_1) or (E_fasciculatus_M_contig87_18225_1) or (E_fasciculatus_M_contig184_5591_1) or (E_fasciculatus_M_contig185_5601_1) or (E_fasciculatus_M_contig1_347_1) or (E_fasciculatus_M_contig7_16644_1) or (E_fasciculatus_M_contig7_16701_1 and E_fasciculatus_M_contig7_16700_1) or (E_fasciculatus_M_contig308_10370_1 and E_fasciculatus_M_contig395_12113_1 and E_fasciculatus_M_contig88_18274_1 and E_fasciculatus_M_contig117_1817_1 and E_fasciculatus_M_contig4_12266_1 and E_fasciculatus_M_contig7_16728_1) or (E_fasciculatus_M_contig476_13692_1) or (E_fasciculatus_M_contig748_17151_1 and E_fasciculatus_M_contig101_816_1 and E_fasciculatus_M_contig328_10832_1) or (E_fasciculatus_M_contig1_349_1) or (E_fasciculatus_M_contig209_6913_1) or (E_fasciculatus_M_contig51_14261_1) or (E_fasciculatus_M_contig209_6912_1) or (E_fasciculatus_M_contig43_12985_1) or (E_fasciculatus_M_contig15_3929_1) or (E_fasciculatus_M_contig356_11360_1) or (E_fasciculatus_M_contig51_14316_1 and E_fasciculatus_M_contig44_13167_1 and E_fasciculatus_M_contig476_13692_1) or (E_fasciculatus_M_contig42_12851_1) or (E_fasciculatus_M_contig111_1502_1) or (E_fasciculatus_M_contig265_8851_1) or (E_fasciculatus_M_contig60_15523_1) or (E_fasciculatus_M_contig87_18238_1) or (E_fasciculatus_M_contig98_19058_1) or (E_fasciculatus_M_contig244_8161_1) or (E_fasciculatus_M_contig87_18208_1 and E_fasciculatus_M_contig87_18207_1 and E_fasciculatus_M_contig7_16644_1) or (E_fasciculatus_M_contig135_3014_1) or (E_fasciculatus_M_contig99_19115_1) or (E_fasciculatus_M_contig19_5787_1) or (E_fasciculatus_M_contig54_14585_1) or (E_fasciculatus_M_contig117_1818_1) or (E_fasciculatus_M_contig213_7155_1) or (E_fasciculatus_M_contig308_10370_1 and E_fasciculatus_M_contig395_12113_1 and E_fasciculatus_M_contig88_18274_1 and E_fasciculatus_M_contig117_1817_1 and E_fasciculatus_M_contig4_12266_1) or (E_fasciculatus_M_contig34_11098_1) or (E_fasciculatus_M_contig101_815_1 and E_fasciculatus_M_contig328_10824_1 and E_fasciculatus_M_contig101_819_1 and E_fasciculatus_M_contig328_10829_1 and E_fasciculatus_M_contig328_10831_1) or (E_fasciculatus_M_contig25_8377_1) or (E_fasciculatus_M_contig59_15219_1 and E_fasciculatus_M_contig59_15220_1) or (E_fasciculatus_M_contig44_13203_1) or (E_fasciculatus_M_contig54_14619_1) or (E_fasciculatus_M_contig87_18207_1) or (E_fasciculatus_M_contig101_815_1 and E_fasciculatus_M_contig748_17151_1 and E_fasciculatus_M_contig328_10824_1 and E_fasciculatus_M_contig101_819_1 and E_fasciculatus_M_contig328_10832_1 and E_fasciculatus_M_contig328_10829_1 and E_fasciculatus_M_contig328_10831_1 and E_fasciculatus_M_contig101_816_1) or (E_fasciculatus_M_contig19_5897_1) or (E_fasciculatus_M_contig3_10044_1) or (E_fasciculatus_M_contig213_7155_1 and E_fasciculatus_M_contig7_16702_1) or (E_fasciculatus_M_contig49_13838_1) or (E_fasciculatus_M_contig356_11366_1) or (E_fasciculatus_M_contig7_16700_1) or (E_fasciculatus_M_contig66_16125_1) or (E_fasciculatus_M_contig11_1267_1) or (E_fasciculatus_M_contig330_10943_1) or (E_fasciculatus_M_contig4_12268_1) or (E_fasciculatus_M_contig259_8608_1)

699. 2.3.2.13-RXN
   a [protein]-L-glutamine + a [protein]-L-lysine -> a protein with an N6-(γ-glutamyl)-L-lysine crosslink + ammonium  (cytosol)
   Genes: (E_fasciculatus_M_contig75_17194_1) or (E_fasciculatus_M_contig10_649_1) or (E_fasciculatus_M_contig74_17108_1)

700. RXN-17631
   methylglyoxal + a [protein]-L-lysine -> an N6-(1-hydroxy-2-oxopropyl)-[protein]-L-lysine + H+  (cytosol)

701. RXN-17632
   an N6-(1-hydroxy-2-oxopropyl)-[protein]-L-lysine + H2O -> a [protein]-L-lysine + (R)-lactate  (cytosol)
   Genes: (E_fasciculatus_M_contig4_12444_1) or (E_fasciculatus_M_contig32_10695_1) or (E_fasciculatus_M_contig55_14677_1)

702. RXN-19355
   an [E2 ubiquitin-conjugating enzyme]-S-ubiquitinyl-L-cysteine + a [protein]-L-lysine -> an [E2 ubiquitin-conjugating enzyme]-L-cysteine + a [protein]-N6-monoubiquitinyl-L-lysine + H+  (cytosol)
   Genes: (E_fasciculatus_M_contig26_8672_1) or (E_fasciculatus_M_contig56_14809_1) or (E_fasciculatus_M_contig7_16683_1 and E_fasciculatus_M_contig168_4830_1) or (E_fasciculatus_M_contig35_11247_1) or (E_fasciculatus_M_contig168_4830_1) or (E_fasciculatus_M_contig131_2881_1) or (E_fasciculatus_M_contig7_16683_1) or (E_fasciculatus_M_contig127_2460_1) or (E_fasciculatus_M_contig20_6612_1) or (E_fasciculatus_M_contig49_13822_1 and E_fasciculatus_M_contig7_16683_1 and E_fasciculatus_M_contig168_4830_1) or (E_fasciculatus_M_contig23_7674_1 and E_fasciculatus_M_contig23_7676_1 and E_fasciculatus_M_contig23_7675_1 and E_fasciculatus_M_contig23_7673_1) or (E_fasciculatus_M_contig62_15740_1 and E_fasciculatus_M_contig62_15733_1 and E_fasciculatus_M_contig62_15734_1 and E_fasciculatus_M_contig3_10118_1) or (E_fasciculatus_M_contig13_2611_1) or (E_fasciculatus_M_contig515_14340_1) or (E_fasciculatus_M_contig13_2608_1) or (E_fasciculatus_M_contig114_1689_1 and E_fasciculatus_M_contig43_12980_1) or (E_fasciculatus_M_contig29_9600_1 and E_fasciculatus_M_contig29_9598_1) or (E_fasciculatus_M_contig80_17780_1) or (E_fasciculatus_M_contig111_1493_1) or (E_fasciculatus_M_contig70_16786_1)

703. Fe(III):ascorbate oxidorectuctase (electron-translocating)
   L-ascorbate [cytosol] + Fe3+ [extracellular] -> monodehydroascorbate radical [cytosol] + Fe2+ [extracellular]
   Genes: (E_fasciculatus_M_contig68_16384_1) or (E_fasciculatus_M_contig68_16377_1)

704. RXN-15703
   pseudouridine 5'-phosphate + H2O -> pseudouridine + phosphate  (cytosol)
   Genes: (E_fasciculatus_M_contig33_10869_1) or (E_fasciculatus_M_contig58_15042_1)

705. RXN-15842
   S-adenosyl-L-methionine + a guanine1575 in 18S tRNA -> S-adenosyl-L-homocysteine + an N7-methylguanine1575 in 18S rRNA  (cytosol)
   Genes: (E_fasciculatus_M_contig26_8672_1) or (E_fasciculatus_M_contig13_2758_1) or (E_fasciculatus_M_contig98_19091_1) or (E_fasciculatus_M_contig13_2611_1)

706. RXN-15843
   S-adenosyl-L-methionine + a cytosine2870 in 25S rRNA -> S-adenosyl-L-homocysteine + a 5-methylcytosine2870 in 25S rRNA + H+  (cytosol)
   Genes: (E_fasciculatus_M_contig104_977_1) or (E_fasciculatus_M_contig317_10608_1) or (E_fasciculatus_M_contig206_6837_1) or (E_fasciculatus_M_contig317_10608_1 and E_fasciculatus_M_contig206_6837_1) or (E_fasciculatus_M_contig29_9585_1) or (E_fasciculatus_M_contig7_16525_1)